Organism: Methylobacillus rhizosphaerae. Proteins placed by automatic annotation (unreviewed entries).

Other members. Genes: efp (SAMN05192560_0550, A0A238YF43)

Pathway: polypeptide chain elongation (protein biosynthesis) in Methylobacillus rhizosphaerae.
